# NF-kappa B signaling pathway - Eumetopias jubatus (Steller sea lion)
KEGG pathway eju04064
Organism: Eumetopias jubatus (Steller sea lion) (Eukaryotes > Animals > Mammals > Carnivora)
Projected from a reference pathway through KEGG orthologs, so not all of it need apply to this organism.
Class: Environmental Information Processing > Signal transduction

Nuclear factor-kappa B (NF-kappa B) is the generic name of a family of transcription factors that function as dimers and regulate genes involved in immunity, inflammation and cell survival. There are several pathways leading to NF-kappa B-activation. The canonical pathway is induced by tumour necrosis factor-alpha (TNF-alpha), interleukin-1 (IL-1) or byproducts of bacterial and viral infections. This pathway relies on IKK- mediated IkappaB-alpha phosphorylation on Ser32 and 36, leading to its degradation, which allows the p50/p65 NF-kappa B dimer to enter the nucleus and activate gene transcription. Atypical pathways are IKK-independent and rely on phosphorylation of IkappaB-alpha on Tyr42 or on Ser residues in IkappaB-alpha PEST domain. The non-canonical pathway is triggered by particular members of the TNFR superfamily, such as lymphotoxin-beta (LT-beta) or BAFF. It involves NIK and IKK-alpha-mediated p100 phosphorylation and processing to p52, resulting in nuclear translocation of p52/RelB heterodimers.

Interactions and regulation (reference wiring, genes placed by orthology):
- ZAP70 activates LAT by phosphorylation.
- LAT activates PLCG1.
- PRKCQ activates CARD10/CARD11/CARD14 by phosphorylation.
- IL1B activates IL1R1.
- IL1R1 activates the complex of IRAK1/IRAK4 + MYD88 + TRAF6.
- The complex of IRAK1/IRAK4 + MYD88 + TRAF6 activates the complex of TAB1/TAB2/TAB3 + MAP3K7.
- SYK activates BTK by phosphorylation.
- The complex of BTK + BLNK activates PLCG2.
- PRKCB/114202995 [PRKCB]/114202996 [PRKCB] activates CARD10/CARD11/CARD14 by phosphorylation.
- TNF activates TNFRSF1A.
- TNFRSF1A activates the complex of TRAF2/TRAF5 + RIPK1 + TRADD.
- The complex of TRAF2/TRAF5 + RIPK1 + TRADD activates the complex of TAB1/TAB2/TAB3 + MAP3K7.
- EDAR binds EDARADD.
- EDARADD binds TRAF6.
- TRAF6 activates the complex of TAB1/TAB2/TAB3 + MAP3K7.
- EDA2R binds the complex of TRAF3 + TRAF6.
- The complex of TRAF3 + TRAF6 activates the complex of TAB1/TAB2/TAB3 + MAP3K7.
- BIRC3 ubiquitinates RIPK1.
- CYLD inhibits TRAF6.
- MAP3K7 activates IKBKB by phosphorylation.
- IKBKB phosphorylates NFKBIA.
- NFKBIA dissociates from the complex of NFKB1 + RELA.
- The complex of NFKB1 + RELA induces expression of BIRC3, XIAP, BCL2L1, BCL2, GADD45A/GADD45G/GADD45B, TRAF1/TRAF2, BCL2A1, NFKB2, CXCL8, IL1B, TNF, TNFAIP3, NFKBIA, PTGS2, 114214020 [CCL4], 114203885 [CXCL1_2_3]/114206733 [CXCL1_2_3]/114206753 [CXCL1_2_3] and VCAM1.
- NFKB1 induces expression of CFLAR.
- CD14 activates TLR4.
- TLR4 activates the complex of TIRAP + MYD88 and the complex of TICAM2 + TICAM1.
- The complex of TICAM2 + TICAM1 activates the complex of RIPK1 + TRAF6.
- The complex of RIPK1 + TRAF6 activates the complex of TAB1/TAB2/TAB3 + MAP3K7.
- The complex of TIRAP + MYD88 activates the complex of IRAK1/IRAK4 + TRAF6.
- The complex of IRAK1/IRAK4 + TRAF6 activates the complex of TAB1/TAB2/TAB3 + MAP3K7.
- TRIM25/114216111 [TRIM25] ubiquitinates RIGI.
- RIGI activates TRAF2/TRAF6.
- TRAF2/TRAF6 activates the complex of TAB1/TAB2/TAB3 + MAP3K7.
- PPP1R13L inhibits RELA.
- CD40LG activates CD40.
- CD40 binds TRAF6 and the complex of TRAF2 + TRAF3.
- The complex of TRAF2 + TRAF3 activates MAP3K14.
- MAP3K14 activates CHUK by phosphorylation.
- CHUK activates NFKB2 by phosphorylation.
- BIRC3 ubiquitinates TRAF3.
- CSNK2A2 group (CSNK2A2, CSNK2A1, CSNK2B, 114208559 [CSNK2A]) phosphorylates NFKBIA.
- NFKBIA dissociates from the complex of NFKB1 + RELA.
- The complex of NFKB1 + RELA induces expression of BCL2L1 and BCL2A1.
- NFKBIA dissociates from the complex of NFKB1 + RELA.
- The complex of NFKB1 + RELA induces expression of PLAU and BCL2L1.
- TNFSF11 activates TNFRSF11A.
- TNFRSF11A binds the complex of TRAF6 + TRAF2.
- The complex of TRAF6 + TRAF2 activates MAP3K14 and the complex of TAB1/TAB2/TAB3 + MAP3K7.
- The complex of LTA + LTB activates LTBR.
- LTBR binds the complex of TRAF2 + TRAF5 and the complex of TRAF2 + TRAF3.
- The complex of TRAF2 + TRAF5 activates MAP3K14.
- MAP3K14 activates the complex of TAB1/TAB2/TAB3 + MAP3K7.
- The complex of TRAF2 + TRAF3 activates MAP3K14.
- TNFSF14 activates LTBR.
- TNFSF13B activates TNFRSF13C.
- TNFRSF13C binds the complex of TRAF2 + TRAF3.
- The complex of TRAF2 + TRAF3 activates MAP3K14 and BTK.
- BTK activates the complex of IKBKG + CHUK + IKBKB.
- EDA2R binds the complex of TRAF3 + TRAF6.
- The complex of TRAF3 + TRAF6 activates MAP3K14.
- NFKB2 induces expression of 114213892 [CCL13], CCL19, CCL21, CXCL12, TNFSF13B and ICAM1.

Genes:
- PLCG1 (114223136): 1-phosphatidylinositol 4,5-bisphosphate phosphodiesterase gamma-1 isoform X1 [K01116; EC 3.1.4.11]
- PLAU (114214232): urokinase-type plasminogen activator [K01348; EC 3.4.21.73]
- BCL2 (114208840): apoptosis regulator Bcl-2 isoform X1 [K02161]
- BCL2A1 (114201255): hematopoietic Bcl-2-related protein A1 [K02162]
- NFKB1 (114199341): nuclear factor NF-kappa-B p105 subunit isoform X1 [K02580]
- RIPK1 (114223902): receptor-interacting serine/threonine-protein kinase 1 isoform X1 [K02861; EC 2.7.11.1]
- CSNK2A2 (114201602): casein kinase II subunit alpha' [K03097; EC 2.7.11.1]
- 114208559: casein kinase II subunit alpha [K03097; EC 2.7.11.1]
- CSNK2A1 (114220654): LOW QUALITY PROTEIN: casein kinase II subunit alpha [K03097; EC 2.7.11.1]
- CSNK2B (114222207): casein kinase II subunit beta [K03115]
- TNF (114222242): tumor necrosis factor [K03156]
- LTB (114222111): lymphotoxin beta (TNF superfamily, member 3) [K03157]
- TNFRSF1A (114222480): tumor necrosis factor receptor superfamily member 1A [K03158]
- LTBR (114222549): lymphotoxin beta receptor TNFR superfamily member 3 [K03159]
- CD40 (114223210): tumor necrosis factor receptor superfamily member 5 isoform X1 [K03160]
- CD40LG (114201455): CD40 ligand [K03161]
- TRADD (114202242): tumor necrosis factor receptor type 1-associated DEATH domain protein [K03171]
- TRAF1 (114212777): TNF receptor-associated factor 1 [K03172]
- TRAF2 (114201735): TNF receptor-associated factor 2 isoform X1 [K03173; EC 2.3.2.27]
- TRAF3 (114206264): TNF receptor-associated factor 3 isoform X1 [K03174]
- TRAF6 (114215395): TNF receptor-associated factor 6 [K03175; EC 2.3.2.27]
- IL1R1 (114209829): interleukin-1 receptor type 1 isoform X1 [K04386]
- CD14 (114209490): LOW QUALITY PROTEIN: monocyte differentiation antigen CD14 [K04391]
- GADD45A (114208474): growth arrest and DNA damage-inducible protein GADD45 alpha [K04402]
- GADD45G (114219801): growth arrest and DNA damage-inducible protein GADD45 gamma [K04402]
- GADD45B (114226210): growth arrest and DNA damage-inducible protein GADD45 beta [K04402]
- TAB1 (114218356): TGF-beta-activated kinase 1 and MAP3K7-binding protein 1 isoform X1 [K04403]
- TAB2 (114209197): TGF-beta-activated kinase 1 and MAP3K7-binding protein 2 [K04404]
- MAP3K7 (114213021): mitogen-activated protein kinase kinase kinase 7 isoform X1 [K04427; EC 2.7.11.25]
- MAP3K14 (114200618): mitogen-activated protein kinase kinase kinase 14 [K04466; EC 2.7.11.25]
- CHUK (114205217): inhibitor of nuclear factor kappa-B kinase subunit alpha isoform X1 [K04467; EC 2.7.11.10]
- NFKB2 (114205322): nuclear factor of kappa light polypeptide gene enhancer in B-cells 2 [K04469]
- IL1B (114223431): interleukin-1 beta [K04519]
- BCL2L1 (114220677): bcl-2-like protein 1 isoform X1 [K04570]
- CFLAR (114223358): CASP8 and FADD-like apoptosis regulator isoform X1 [K04724]
- XIAP (114223713): E3 ubiquitin-protein ligase XIAP [K04725; EC 2.3.2.27]
- ATM (114211448): serine-protein kinase ATM isoform X1 [K04728; EC 2.7.11.1]
- MYD88 (114212285): myeloid differentiation primary response protein MyD88 isoform X1 [K04729]
- IRAK1 (114201598): interleukin-1 receptor-associated kinase 1 [K04730; EC 2.7.11.1]
- IRAK4 (114224086): interleukin-1 receptor-associated kinase 4 isoform X1 [K04733; EC 2.7.11.1]
- NFKBIA (114217931): NF-kappa-B inhibitor alpha isoform X1 [K04734]
- RELA (114220346): transcription factor p65 [K04735]
- TNFRSF11A (114208897): tumor necrosis factor receptor superfamily member 11A [K05147]
- TNFRSF13C (114218533): tumor necrosis factor receptor superfamily member 13C isoform X1 [K05151]
- EDAR (114199389): tumor necrosis factor receptor superfamily member EDAR [K05162]
- EDA2R (114226492): tumor necrosis factor receptor superfamily member 27 [K05163]
- 114203309: LOW QUALITY PROTEIN: lipopolysaccharide-binding protein-like [K05399]
- 114203311: LOW QUALITY PROTEIN: lipopolysaccharide-binding protein-like [K05399]
- LBP (114220698): lipopolysaccharide-binding protein [K05399]
- LY96 (114214153): lymphocyte antigen 96 isoform X1 [K05400]
- TIRAP (114222344): toll/interleukin-1 receptor domain-containing adapter protein isoform X1 [K05403]
- TICAM2 (114200491): TRIF-related adaptor molecule [K05409]
- LTA (114222243): lymphotoxin-alpha [K05468]
- TNFSF11 (114211677): LOW QUALITY PROTEIN: tumor necrosis factor ligand superfamily member 11 [K05473]
- TNFSF13B (114196648): tumor necrosis factor ligand superfamily member 13B [K05476]
- TNFSF14 (114226336): tumor necrosis factor ligand superfamily member 14 [K05477]
- 114203885: C-X-C motif chemokine 1/2/3 [K05505]
- 114206733: C-X-C motif chemokine 1/2/3 [K05505]
- 114206753: C-X-C motif chemokine 1/2/3 [K05505]
- CCL19 (114218233): C-C motif chemokine 19 [K05512]
- TICAM1 (114226305): TIR domain-containing adapter molecule 1 [K05842]
- LYN (114220924): tyrosine-protein kinase Lyn isoform X1 [K05854; EC 2.7.10.2]
- SYK (114219726): tyrosine-protein kinase SYK isoform X1 [K05855; EC 2.7.10.2]
- LCK (114217100): tyrosine-protein kinase Lck [K05856; EC 2.7.10.2]
- PLCG2 (114202334): 1-phosphatidylinositol 4,5-bisphosphate phosphodiesterase gamma-2 isoform X1 [K05859; EC 3.1.4.11]
- ICAM1 (114197761): intercellular adhesion molecule 1 [K06490]
- VCAM1 (114207980): vascular cell adhesion protein 1 [K06527]
- IKBKB (114224851): inhibitor of nuclear factor kappa-B kinase subunit beta isoform X1 [K07209; EC 2.7.11.10]
- IKBKG (114203804): NF-kappa-B essential modulator [K07210]
- ZAP70 (114209685): tyrosine-protein kinase ZAP-70 [K07360; EC 2.7.10.2]
- LAT (114214380): linker for activation of T-cells family member 1 isoform X1 [K07362]
- CARD11 (114199922): caspase recruitment domain-containing protein 11 [K07367]
- BCL10 (114208468): B-cell lymphoma/leukemia 10 isoform X1 [K07368]
- MALT1 (114208802): mucosa-associated lymphoid tissue lymphoma translocation protein 1 [K07369; EC 3.4.22.-]
- BTK (114202535): tyrosine-protein kinase BTK [K07370; EC 2.7.10.2]
- BLNK (114205374): B-cell linker protein isoform X1 [K07371]
- CYLD (114199774): ubiquitin carboxyl-terminal hydrolase CYLD [K08601; EC 3.4.19.12]
- TRAF5 (114225907): TNF receptor-associated factor 5 [K09849]
- CXCL8 (114206856): interleukin-8 [K10030]
- CXCL12 (114205352): stromal cell-derived factor 1 isoform X1 [K10031]
- PIDD1 (114201549): leucine-rich repeats and death domain-containing protein [K10130]
- TLR4 (114212737): toll-like receptor 4 isoform X1 [K10160]
- UBE2I (114215567): SUMO-conjugating enzyme UBC9 [K10577]
- TRIM25 (114200709): E3 ubiquitin/ISG15 ligase TRIM25 isoform X1 [K10652; EC 2.3.2.27]
- 114216111: E3 ubiquitin/ISG15 ligase TRIM25-like [K10652; EC 2.3.2.27]
- TNFAIP3 (114222770): tumor necrosis factor alpha-induced protein 3 isoform X1 [K11859; EC 3.4.19.12]
- PTGS2 (114222880): prostaglandin G/H synthase 2 [K11987; EC 1.14.99.1]
- RIGI (114218167): probable ATP-dependent RNA helicase DDX58 [K12646; EC 5.6.2.6]
- TAB3 (114202140): TGF-beta-activated kinase 1 and MAP3K7-binding protein 3 [K12793]
- 114214020: C-C motif chemokine 4 [K12964]
- BIRC3 (114211382): baculoviral IAP repeat-containing protein 2 isoform X1 [K16060]
- CCL21 (114218213): C-C motif chemokine 21 [K16062]
- PIAS4 (114226303): E3 SUMO-protein ligase PIAS4 [K16065; EC 2.3.2.27]
- ERC1 (114222580): ELKS/Rab6-interacting/CAST family member 1 isoform X1 [K16072]
- 114213892: C-C motif chemokine 13 [K16595]
- PRKCQ (114217693): protein kinase C theta type [K18052; EC 2.7.11.13]
- PRKCB (114198767): protein kinase C beta type isoform X1 [K19662; EC 2.7.11.13]
- 114202995: protein kinase C alpha type-like [K19662; EC 2.7.11.13]
- 114202996: protein kinase C alpha type-like [K19662; EC 2.7.11.13]
- CARD10 (114218331): caspase recruitment domain-containing protein 10 [K20912]
- CARD14 (114216312): caspase recruitment domain-containing protein 14 [K20913]
- EDARADD (114210293): ectodysplasin-A receptor-associated adapter protein [K23324]
- PARP1 (114215519): poly [ADP-ribose] polymerase 1 [K24070; EC 2.4.2.30]
- PPP1R13L (114197213): RelA-associated inhibitor [K27356]
